Peptidoglycan recycling in Acidiphilium rubrum

Class: Cell wall biogenesis. Proteins placed by automatic annotation (unreviewed entries).

Member: anhydro-N-acetylmuramic acid kinase (EC 2.7.1.170). Genes: anmK (SAMN05421828_10871, A0A8G2CK86)
  1,6-anhydro-N-acetyl-beta-muramate + ATP + H2O = N-acetyl-D-muramate 6-phosphate + ADP + H(+) [RHEA:24952]
